Glycolysis in Colletotrichum plurivorum

Class: Carbohydrate degradation. Proteins placed by automatic annotation (unreviewed entries).

Sub-pathway: D-glyceraldehyde 3-phosphate and glycerone phosphate from D-glucose
Step 1 of 4: hexokinase (EC 2.7.1.1). Genes: CPLU01_00652 (A0A8H6U5K2)
  a D-hexose + ATP = a D-hexose 6-phosphate + ADP + H(+) [RHEA:22740]
  D-fructose + ATP = D-fructose 6-phosphate + ADP + H(+) [RHEA:16125]
Step 2 of 4: glucose-6-phosphate isomerase (EC 5.3.1.9). Genes: pgi (CPLU01_09589, A0A8H6K7N0)
  alpha-D-glucose 6-phosphate = beta-D-fructose 6-phosphate [RHEA:11816]
Step 3 of 4: 6-phosphofructokinase (EC 2.7.1.11). Genes: CPLU01_02196 (A0A8H6KX82)
  beta-D-fructose 6-phosphate + ATP = beta-D-fructose 1,6-bisphosphate + ADP + H(+) [RHEA:16109]
Step 4 of 4: fructose-bisphosphate aldolase (EC 4.1.2.13). Genes: CPLU01_13402 (A0A8H6JSU2), CPLU01_12687 (A0A8H6JWG0), CPLU01_11949 (A0A8H6K0K2), CPLU01_09070 (A0A8H6KAK2), CPLU01_03581 (A0A8H6KTA3), CPLU01_11323 (A0A8H6N811)
  beta-D-fructose 1,6-bisphosphate = D-glyceraldehyde 3-phosphate + dihydroxyacetone phosphate [RHEA:14729]

Sub-pathway: D-glyceraldehyde 3-phosphate from glycerone phosphate
Step 1 of 1: triose-phosphate isomerase (EC 5.3.1.1). Genes: CPLU01_01615 (A0A8H6KYR9), CPLU01_13838 (A0A8H6N1V0)
  D-glyceraldehyde 3-phosphate = dihydroxyacetone phosphate [RHEA:18585]

Sub-pathway: pyruvate from D-glyceraldehyde 3-phosphate
Step 1 of 5: glyceraldehyde-3-phosphate dehydrogenase (phosphorylating) (EC 1.2.1.12); glyceraldehyde-3-phosphate dehydrogenase (NAD(P)(+)) (phosphorylating) (EC 1.2.1.59). Genes: CPLU01_04972 (A0A8H6KNG5)
  D-glyceraldehyde 3-phosphate + phosphate + NAD(+) = (2R)-3-phospho-glyceroyl phosphate + NADH + H(+) [RHEA:10300]
Step 3 of 5: phosphoglycerate mutase (2,3-diphosphoglycerate-dependent) (EC 5.4.2.11); phosphoglycerate mutase (2,3-diphosphoglycerate-independent) (EC 5.4.2.12). Genes: CPLU01_14315 (A0A8H6JKU7)
  (2R)-2-phosphoglycerate = (2R)-3-phosphoglycerate [RHEA:15901]
Step 4 of 5: phosphopyruvate hydratase (EC 4.2.1.11). Genes: CPLU01_01419 (A0A8H6U225)
  (2R)-2-phosphoglycerate = phosphoenolpyruvate + H2O [RHEA:10164]
Step 5 of 5: pyruvate kinase (EC 2.7.1.40). Genes: CPLU01_11299 (A0A8H6K387)
  pyruvate + ATP = phosphoenolpyruvate + ADP + H(+) [RHEA:18157]

Not placed at a step:
Other members. Genes: CPLU01_07918 (A0A8H6KD99), CPLU01_05478 (A0A8H6KL92), CPLU01_08563 (A0A8H6NCM1), CPLU01_03093 (A0A8H6NL59)
